Pathway: Sulfur metabolism - Sphingomonas naphthae
KEGG pathway snap00920
Organism: Sphingomonas naphthae (Prokaryotes > Bacteria > Alphaproteobacteria > Sphingomonas)
Derived from the reference map by orthology, which does not show that the pathway is active here.
Class: Metabolism > Energy metabolism

[Assimilatory sulfate reduction, sulfate => H2S (module M00176, complete in this genome)]
1) Sulfate <=> Adenylyl sulfate. ATP + Sulfate <=> Diphosphate + Adenylyl sulfate (R00529, EC 2.7.7.4). Catalysed by bifunctional enzyme CysN/CysC: cysN (PQ455_18315); sulfate adenylyltransferase subunit 2: cysD (PQ455_18310).
2) Adenylyl sulfate => 3'-Phosphoadenylyl sulfate. ATP + Adenylyl sulfate <=> ADP + 3'-Phosphoadenylyl sulfate (R00509, EC 2.7.1.25). Catalysed by bifunctional enzyme CysN/CysC: cysN.
3) 3'-Phosphoadenylyl sulfate => Sulfite. Thioredoxin + 3'-Phosphoadenylyl sulfate <=> Thioredoxin disulfide + Sulfite + Adenosine 3',5'-bisphosphate (R02021, EC 1.8.4.8). Catalysed by phosphoadenosine phosphosulfate reductase: PQ455_09945.
4) Sulfite <=> Hydrogen sulfide. Hydrogen sulfide + 3 NADP+ + 3 H2O <=> Sulfite + 3 NADPH + 3 H+ (R00858, EC 1.8.1.2). Catalysed by sulfite reductase (NADPH) flavoprotein alpha-component: PQ455_09255; sulfite reductase (NADPH) hemoprotein beta-component: PQ455_09935.

[Cysteine biosynthesis, serine => cysteine (module M00021, complete in this genome)]
1) L-Serine => O-Acetyl-L-serine. L-Serine + Acetyl-CoA <=> O-Acetyl-L-serine + CoA (R00586, EC 2.3.1.30). Catalysed by serine O-acetyltransferase: PQ455_05655, PQ455_09435.
2) O-Acetyl-L-serine + Hydrogen sulfide => L-Cysteine. O-Acetyl-L-serine + Hydrogen sulfide <=> L-Cysteine + Acetate (R00897, EC 2.5.1.47). Catalysed by cysteine synthase: cysK (PQ455_05050), PQ455_13885.

[Further reactions]
3-(Methylthio)propanoyl-CoA => 3-(Methylthio)acryloyl-CoA. 3-(Methylthio)propanoyl-CoA + Acceptor <=> 3-(Methylthio)acryloyl-CoA + Reduced acceptor (R11130, EC 1.3.99.41). Catalysed by 3-(methylsulfanyl)propanoyl-CoA dehydrogenase: PQ455_08905.
Thiosulfate => Sulfate. Thiosulfate + 5 H2O + 8 Ferricytochrome c <=> 2 Sulfate + 8 Ferrocytochrome c + 10 H+ (R10151). Catalysed by sulfur-oxidizing protein SoxY: PQ455_16570.
3'-Phosphoadenylyl sulfate => Adenylyl sulfate. 3'-Phosphoadenylyl sulfate + H2O <=> Adenylyl sulfate + Orthophosphate (R00508, EC 3.1.3.7). Catalysed by 3'(2'), 5'-bisphosphate nucleotidase: PQ455_18320.
Sulfite => Sulfate. Sulfite + Oxygen + H2O <=> Sulfate + Hydrogen peroxide (R00533, EC 1.8.3.1). Catalysed by sulfite oxidase: PQ455_13225, PQ455_19210.
O-Succinyl-L-homoserine + Hydrogen sulfide => Succinate + L-Homocysteine. O-Succinyl-L-homoserine + Hydrogen sulfide <=> L-Homocysteine + Succinate (R01288, EC 2.5.1.-). Catalysed by O-succinylhomoserine sulfhydrylase: metZ (PQ455_10175).
Hydrogen sulfide => Polysulfide. n Hydrogen sulfide + n Quinone <=> Polysulfide + n Hydroquinone (R10152, EC 1.8.5.4). Catalysed by sulfide:quinone oxidoreductase: PQ455_20410.
Thiosulfate => Sulfite. Thiosulfate + Cyanide ion <=> Sulfite + Thiocyanate (R01931, EC 2.8.1.1). Catalysed by thiosulfate/3-mercaptopyruvate sulfurtransferase: PQ455_18465.
L-Homoserine => O-Succinyl-L-homoserine. Succinyl-CoA + L-Homoserine <=> CoA + O-Succinyl-L-homoserine (R01777, EC 2.3.1.46). Catalysed by homoserine O-acetyltransferase/O-succinyltransferase: PQ455_01010, PQ455_05095, PQ455_11395.
Alkanesulfonate => Sulfite. Alkanesulfonate + Reduced FMN + Oxygen <=> Aldehyde + FMN + Sulfite + H2O (R07210, EC 1.14.14.5). Catalysed by FMN reductase: PQ455_06280.
Methanesulfonic acid => Sulfite. Methanesulfonic acid + Reduced FMN + Oxygen <=> FMN + Sulfite + H2O + Formaldehyde (R10206, EC 1.14.14.34, 1.14.14.5). Catalysed by FMN reductase: PQ455_06280.

[Other genes on the map]
PQ455_01280: sulfate ABC transporter substrate-binding protein [K23163]
cysT (PQ455_12070): sulfate ABC transporter permease subunit CysT [K02046]
cysW (PQ455_12075): sulfate ABC transporter permease subunit CysW [K02047]
PQ455_12080: sulfate/molybdate ABC transporter ATP-binding protein [K02045; EC 7.3.2.3]
PQ455_02715: ABC transporter substrate-binding protein [K15553]
PQ455_02730: ABC transporter permease [K15554]
PQ455_02735: ABC transporter ATP-binding protein [K15555; EC 7.6.2.14]

[Modules complete in this genome]
Cysteine biosynthesis, serine => cysteine (M00021)
Assimilatory sulfate reduction, sulfate => H2S (M00176)
